Glycolysis / Gluconeogenesis in Microbulbifer variabilis ATCC 700307
Subsystem of EMBL GEMs Microbulbifer variabilis ATCC 700307, a genome-scale metabolic model of Microbulbifer variabilis ATCC 700307. It holds 14 reactions and 23 genes.
The model file names no subsystems; reactions are grouped by the subsystem or pathway that their identifiers have in BiGG, VMH, KEGG or MetaCyc, so a group may be only a fragment of its pathway.

1. Alcohol dehydrogenase (ethanol, NADP), EC 1.1.1.1, 1.1.1.184, 1.1.1.2
   Ethanol + NADP+ ⇌ Acetaldehyde + H+ + NADPH  (cytosol)
   Genes: ahr

2. Enolase, EC 4.2.1.11
   D-Glycerate 2-phosphate ⇌ H2O + Phosphoenolpyruvate  (cytosol)
   Genes: eno

3. Pyruvate kinase, EC 2.7.1.40
   ADP + H+ + Phosphoenolpyruvate → ATP + Pyruvate  (cytosol)
   Genes: pyk or fabF

4. Pyruvate dehydrogenase, EC 2.3.1.12
   CoA + NAD+ + Pyruvate → Acetyl-CoA + CO2 + NADH  (cytosol)
   Genes: (aceE and aceF and lpdA) or (aceE and aceF and G367_RS0108475) or (G367_RS0108475 and G367_RS0114745 and G367_RS0114750)

5. Phosphoenolpyruvate synthase, EC 2.7.9.2
   ATP + H2O + Pyruvate → AMP + 2 H+ + Phosphoenolpyruvate + Phosphate  (cytosol)
   Genes: ppsA

6. Fructose-bisphosphate aldolase, EC 4.1.2.13
   D-Fructose 1,6-bisphosphate ⇌ Dihydroxyacetone phosphate + Glyceraldehyde 3-phosphate  (cytosol)
   Genes: fba

7. Triose-phosphate isomerase, EC 5.3.1.1
   Dihydroxyacetone phosphate ⇌ Glyceraldehyde 3-phosphate  (cytosol)
   Genes: tpiA

8. Glyceraldehyde-3-phosphate dehydrogenase, EC 1.2.1.59
   Glyceraldehyde 3-phosphate + NAD+ + Phosphate ⇌ 3-Phospho-D-glyceroyl phosphate + H+ + NADH  (cytosol)
   Genes: gap or G367_RS0109360 or WP_051089498.1

9. Glyceraldehyde-3-phosphate dehydrogenase (NAD(P)+) (phosphorylating), EC 1.2.1.59
   3-Phospho-D-glyceroyl phosphate + H+ + NADPH → Glyceraldehyde 3-phosphate + NADP+ + Phosphate  (cytosol)
   Genes: G367_RS0109360

10. Phosphoglycerate kinase, EC 2.7.2.3
   3-Phospho-D-glycerate + ATP ⇌ 3-Phospho-D-glyceroyl phosphate + ADP  (cytosol)
   Genes: G367_RS0116130

11. Hexokinase (D-glucose:ATP), EC 2.7.1.2
   ATP + D-Glucose → ADP + D-Glucose 6-phosphate + H+  (cytosol)
   Genes: glk

12. Glucose-6-phosphate isomerase, EC 5.3.1.9
   D-Glucose 6-phosphate ⇌ D-Fructose 6-phosphate  (cytosol)
   Genes: pgi

13. PEPCK re, EC 4.1.1.32
   GTP + Oxaloacetate → CO2 + GDP + Phosphoenolpyruvate  (cytosol)
   Genes: G367_RS0115825

14. Phosphoglycerate mutase, EC 5.4.2.12
   D-Glycerate 2-phosphate ⇌ 3-Phospho-D-glycerate  (cytosol)
   Genes: G367_RS0103725 or gpmI or G367_RS25295

Genes: ahr, eno, fba, gap, G367_RS0109360, WP_051089498.1, glk, aceE, aceF, lpdA, G367_RS0108475, G367_RS0114745, G367_RS0114750, G367_RS0115825, pgi, G367_RS0116130, G367_RS0103725, gpmI, G367_RS25295, ppsA, pyk, fabF, tpiA